A KEGG organism pathway
Organism: Thermococcus siculi (Prokaryotes > Archaea > Methanobacteriota > Thermococcus)
Genes are placed on KEGG's reference pathway by orthology. The organism may not use every step.

Reactions
L-Asparagine => L-Aspartate. L-Asparagine + H2O <=> L-Aspartate + Ammonia (R00485, EC 3.5.1.1). Catalysed by L-asparaginase / beta-aspartyl-peptidase: A3L11_00360.
Glycine <=> L-Serine. 5,10-Methylenetetrahydrofolate + Glycine + H2O <=> Tetrahydrofolate + L-Serine (R00945, EC 2.1.2.1). Catalysed by glycine hydroxymethyltransferase: A3L11_09035.

This pathway is Cyanoamino acid metabolism - Thermococcus siculi.
KEGG pathway tsl00460
Class: Metabolism > Metabolism of other amino acids
